MapMan bin: Cell cycle organisation > cell cycle control > regulation > MuvB/DREAM regulatory complexes > component ALY
Species: Eragrostis curvula
Database: MapMan bin assignment (PLAZA 5.0)
Identifier: 13.1.2.1.1
Parent bin: Cell cycle organisation > cell cycle control > regulation > MuvB/DREAM regulatory complexes

Genes assigned to this bin (3):
- EJB05_11682
- EJB05_31040
- EJB05_32119
